Carnitine metabolism in Albidovulum denitrificans

Class: Amine and polyamine metabolism. Proteins placed by automatic annotation (unreviewed entries).

Member: carnitine 3-dehydrogenase (EC 1.1.1.108). Genes: LX70_00257 (A0A2S8SC90)
  carnitine + NAD(+) = 3-dehydrocarnitine + NADH + H(+) [RHEA:19265]
